Propanoate degradation in Mycolicibacterium vaccae ATCC 25954

Class: Organic acid metabolism. Proteins placed by automatic annotation (unreviewed entries).

Member: aconitate hydratase (EC 4.2.1.3); 2-methylisocitrate dehydratase (EC 4.2.1.99). Genes: MVAC_21850 (K0UN58)
  citrate = D-threo-isocitrate [RHEA:10336]
  (2S,3R)-3-hydroxybutane-1,2,3-tricarboxylate = 2-methyl-cis-aconitate + H2O [RHEA:17941]
Member: 2-methylisocitrate dehydratase (EC 4.2.1.99). Genes: leuC (MVAC_11862, K0VER4)
  (2S,3R)-3-hydroxybutane-1,2,3-tricarboxylate = 2-methyl-cis-aconitate + H2O [RHEA:17941]
